Tyrosine, Tryptophan, and Phenylalanine Metabolism in Derxia gummosa DSM 723
Subsystem of EMBL GEMs Derxia gummosa DSM 723, a genome-scale metabolic model of Derxia gummosa DSM 723. It holds 21 reactions and 30 genes.
The model file names no subsystems; reactions are grouped by the subsystem or pathway that their identifiers have in BiGG, VMH, KEGG or MetaCyc, so a group may be only a fragment of its pathway.

1. 3-deoxy-D-arabino-heptulosonate 7-phosphate synthetase, EC 2.5.1.54
   D-Erythrose 4-phosphate + H2O + Phosphoenolpyruvate => 2-Dehydro-3-deoxy-D-arabino-heptonate 7-phosphate + Phosphate  (cytosol)
   Genes: WP_028313113.1

2. 3-dehydroquinate synthase, EC 4.2.3.4
   2-Dehydro-3-deoxy-D-arabino-heptonate 7-phosphate => 3-Dehydroquinate + Phosphate  (cytosol)
   Genes: WP_028309932.1 or WP_028311761.1

3. 3-dehydroquinate dehydratase, irreversible, EC 4.2.1.10
   3-Dehydroquinate => 3-Dehydroshikimate + H2O  (cytosol)
   Genes: WP_028310864.1

4. Shikimate dehydrogenase, EC 1.1.1.282
   3-Dehydroshikimate + H+ + NADPH <=> NADP+ + Shikimate  (cytosol)
   Genes: WP_028310610.1 or WP_028310866.1 or WP_028310872.1 or WP_034410951.1

5. Shikimate kinase, EC 2.7.1.71
   ATP + Shikimate => ADP + H+ + Shikimate 5-phosphate  (cytosol)
   Genes: WP_028309931.1 or WP_028311761.1 or WP_028311805.1 or WP_084545090.1

6. 3-phosphoshikimate 1-carboxyvinyltransferase, EC 2.5.1.19
   Phosphoenolpyruvate + Shikimate 5-phosphate <=> 5-O-(1-Carboxyvinyl)-3-phosphoshikimate + Phosphate  (cytosol)
   Genes: WP_028311005.1 or WP_034410976.1

7. Chorismate synthase, EC 4.2.3.5
   5-O-(1-Carboxyvinyl)-3-phosphoshikimate => Chorismate + Phosphate  (cytosol)
   Genes: WP_028312666.1

8. Anthranilate synthase, EC 4.1.3.27
   Chorismate + L-Glutamine => Anthranilate + L-Glutamate + H+ + Pyruvate  (cytosol)
   Genes: WP_028312358.1 and WP_028312359.1

9. Anthranilate phosphoribosyltransferase, EC 2.4.2.18
   Anthranilate + 5-Phospho-alpha-D-ribose 1-diphosphate => Diphosphate + N-(5-Phospho-D-ribosyl)anthranilate  (cytosol)
   Genes: WP_028312360.1

10. Phosphoribosylanthranilate isomerase (irreversible), EC 5.3.1.24
   N-(5-Phospho-D-ribosyl)anthranilate => 1-(2-Carboxyphenylamino)-1-deoxy-D-ribulose 5-phosphate  (cytosol)
   Genes: WP_028312660.1

11. Indole-3-glycerol-phosphate synthase, EC 4.1.1.48
   1-(2-Carboxyphenylamino)-1-deoxy-D-ribulose 5-phosphate + H+ => C'-(3-Indolyl)-glycerol 3-phosphate + CO2 + H2O  (cytosol)
   Genes: WP_028312370.1

12. Tryptophan synthase (indoleglycerol phosphate), EC 4.2.1.20
   C'-(3-Indolyl)-glycerol 3-phosphate + L-Serine => Glyceraldehyde 3-phosphate + H2O + L-Tryptophan  (cytosol)
   Genes: WP_028312659.1 and WP_051378995.1

13. Tryptophan synthase (indoleglycerol phosphate), EC 4.2.1.20
   C'-(3-Indolyl)-glycerol 3-phosphate => Glyceraldehyde 3-phosphate + Indole  (cytosol)
   Genes: WP_028312659.1

14. Tryptophan synthase (indole), EC 4.2.1.20
   Indole + L-Serine => H2O + L-Tryptophan  (cytosol)
   Genes: WP_051378995.1

15. Phenylalanine transaminase, EC 2.6.1.9
   2-Oxoglutarate + L-Phenylalanine <=> L-Glutamate + Phenylpyruvate  (cytosol)
   Genes: WP_028310306.1 or WP_028310814.1 or WP_028311004.1 or WP_028311794.1 or WP_028312920.1 or WP_051379017.1 or WP_084544584.1 or WP_084544841.1

16. Tyrosine transaminase, EC 2.6.1.1, 2.6.1.5, 2.6.1.57
   2-Oxoglutarate + L-Tyrosine <=> 3-(4-Hydroxyphenyl)pyruvate + L-Glutamate  (cytosol)
   Genes: WP_028310306.1 or WP_028311004.1 or WP_028311794.1 or WP_028312920.1 or WP_051379017.1 or WP_084544584.1

17. Indolepyruvate ferredoxin oxidoreductase (phenylpyvurate)
   CoA + Phenylpyruvate + Ferredoxin (oxidized form 4:2) <=> CO2 + H+ + Phenylacetyl-CoA + Ferredoxin (reduced form 4:2)  (cytosol)

18. Chorismate mutase, EC 5.4.99.5
   Chorismate => Prephenate  (cytosol)
   Genes: WP_028311003.1

19. Prephenate dehydrogenase, EC 1.3.1.12
   NAD+ + Prephenate => 3-(4-Hydroxyphenyl)pyruvate + CO2 + NADH  (cytosol)
   Genes: WP_028311005.1

20. Prephenate dehydratase, EC 4.2.1.91
   H+ + Prephenate => CO2 + H2O + Phenylpyruvate  (cytosol)
   Genes: WP_028311003.1

21. Quinate dehydrogenase, EC 1.1.1.282
   NAD+ + Quinate <=> 3-Dehydroquinate + 2 H+ + NADH  (cytosol)
   Genes: WP_028310872.1